L-histidine biosynthesis in Geobacter metallireducens GS-15

Class: Amino-acid biosynthesis. Proteins placed by automatic annotation (unreviewed entries).

Sub-pathway: L-histidine from 5-phospho-alpha-D-ribose 1-diphosphate
Step 1 of 9: ATP phosphoribosyltransferase (EC 2.4.2.17). Genes: hisG (Gmet_1898, Q39UE7)
  1-(5-phospho-beta-D-ribosyl)-ATP + diphosphate = 5-phospho-alpha-D-ribose 1-diphosphate + ATP [RHEA:18473]
